Glycine and Serine Metabolism in Thermocrinis minervae DSM 19557
Subsystem of EMBL GEMs Thermocrinis minervae DSM 19557, a genome-scale metabolic model of Thermocrinis minervae DSM 19557. It holds 5 reactions and 3 genes.
The model file names no subsystems; reactions are grouped by the subsystem or pathway that their identifiers have in BiGG, VMH, KEGG or MetaCyc, so a group may be only a fragment of its pathway.

1. Glycine hydroxymethyltransferase, reversible (GHMT2r), EC 2.1.2.1
   L-Serine + 5,6,7,8-Tetrahydrofolate <-> Glycine + H2O + 5,10-Methylenetetrahydrofolate  (cytosol)
   Genes: WP_079653948.1

2. Glycine C-acetyltransferase (GLYAT), EC 2.3.1.37
   Acetyl-CoA + Glycine <-> L-2-Amino-3-oxobutanoate + CoA  (cytosol)
   Genes: WP_079654466.1

3. Glycerate kinase (GLYCK2), EC 2.7.1.31
   ATP + (R)-Glycerate -> D-Glycerate 2-phosphate + ADP + H+  (cytosol)

4. Phosphoglycerate dehydrogenase (PGCD), EC 1.1.1.95
   3-Phospho-D-glycerate + NAD+ -> 3-Phosphohydroxypyruvate + H+ + NADH  (cytosol)
   Genes: WP_079654139.1

5. Phosphoserine transaminase (PSERT), EC 2.6.1.52
   3-Phosphohydroxypyruvate + L-Glutamate -> 2-Oxoglutarate + O-Phospho-L-serine  (cytosol)

Genes: WP_079653948.1, WP_079654466.1, WP_079654139.1